Organism: Aquilegia oxysepala
Source: MapMan bin assignment (PLAZA 5.0)

Genes assigned to this bin (1):
- Aqoxy1G01150

MapMan bin: Protein biosynthesis > ribosome biogenesis > large ribosomal subunit (LSU) > LSU processome > pre-60S ribosomal subunit nuclear export > export factor (Bud20)
Identifier: 17.1.2.2.2.3
Parent bin: Protein biosynthesis > ribosome biogenesis > large ribosomal subunit (LSU) > LSU processome > pre-60S ribosomal subunit nuclear export
